# Cationic antimicrobial peptide (CAMP) resistance - Nitrospira tepida
KEGG pathway nti01503
Organism: Nitrospira tepida (Prokaryotes > Bacteria > Nitrospirota > Nitrospira)
Genes are placed on KEGG's reference pathway by orthology. The organism may not use every step.
Class: Human Diseases > Drug resistance: antimicrobial

[Interactions and regulation (reference wiring, genes placed by orthology)]
* DNFV4_00736 [acrA] group (DNFV4_00736 [acrA], DNFV4_02509 [acrA], DNFV4_00048 [acrA], DNFV4_00151 [acrA], DNFV4_00194 [acrA]) binds DNFV4_00737 [acrB] group (DNFV4_00737 [acrB], DNFV4_00049 [acrB], DNFV4_00152 [acrB], DNFV4_00195 [acrB]).
* The complex of DNFV4_00736 [acrA] group + DNFV4_00737 [acrB] group binds DNFV4_01963 [tolC]/DNFV4_03278 [tolC].
* DNFV4_03140 [lpxA] activates KDO2-lipid A.

[Genes]
* DNFV4_03823: exported protein of unknown function [K06079]
* DNFV4_03072: MurNAc-LAA domain-containing protein [K01448; EC 3.5.1.28]
* DNFV4_00483: putative periplasmic serine endoprotease DegP-like protein [K04771; EC 3.4.21.107]
* DNFV4_00956: HtrA protease/chaperone protein [K04771; EC 3.4.21.107]
* DNFV4_03394: putative periplasmic serine endoprotease DegP-like protein [K04771; EC 3.4.21.107]
* DNFV4_00954: Thioredoxin domain-containing protein [K03673; EC 1.8.4.15]
* DNFV4_00736: putative Multidrug efflux transporter, membrane fusion protein [K03585]
* DNFV4_02509: Efflux RND transporter periplasmic adaptor subunit [K03585]
* DNFV4_00048: RND efflux system, membrane fusion protein [K03585]
* DNFV4_00151: Efflux RND transporter periplasmic adaptor subunit [K03585]
* DNFV4_00194: Efflux RND transporter periplasmic adaptor subunit [K03585]
* DNFV4_00737: putative Multidrug efflux transporter [K18138]
* DNFV4_00049: multidrug efflux pump RND permease AcrB [K18138]
* DNFV4_00152: Multidrug efflux system protein [K18138]
* DNFV4_00195: multidrug efflux pump RND permease AcrB [K18138]
* DNFV4_01963: putative outer membrane protein TolC [K12340]
* DNFV4_03278: putative Outer membrane efflux protein [K12340]
* DNFV4_03140: acyl-[acyl-carrier-protein]--UDP-N-acetylglucosamine O-acyltransferase [K00677; EC 2.3.1.129]
